DTTP biosynthesis in Mycolicibacterium brisbanense

Class: Pyrimidine metabolism. Proteins placed by automatic annotation (unreviewed entries).

Member: thymidylate synthase (EC 2.1.1.45). Genes: thyA (RMCB_5265, A0A100W3X1)
  dUMP + (6R)-5,10-methylene-5,6,7,8-tetrahydrofolate = 7,8-dihydrofolate + dTMP [RHEA:12104]
Member: thymidylate synthase (FAD) (EC 2.1.1.148). Genes: thyX (RMCB_5249, A0A100W3V9)
  dUMP + (6R)-5,10-methylene-5,6,7,8-tetrahydrofolate + NADPH + H(+) = dTMP + (6S)-5,6,7,8-tetrahydrofolate + NADP(+) [RHEA:29043]
